Organism: Phaeobacter porticola. Proteins placed by automatic annotation (unreviewed entries).

Member: molybdopterin synthase (EC 2.8.1.12). Genes: moaE (PhaeoP97_03068, A0A1L3I8U2)
  2 [molybdopterin-synthase sulfur-carrier protein]-C-terminal-Gly-aminoethanethioate + cyclic pyranopterin phosphate + H2O = molybdopterin + 2 [molybdopterin-synthase sulfur-carrier protein]-C-terminal Gly-Gly + 2 H(+) [RHEA:26333]
Member: molybdopterin molybdotransferase (EC 2.10.1.1). Genes: moeA2 (PhaeoP97_01700, A0A1L3I4Q4), moeA1 (PhaeoP97_03033, A0A1L3I888)
  adenylyl-molybdopterin + molybdate = Mo-molybdopterin + AMP + H(+) [RHEA:35047]
Member: GTP 3',8-cyclase (EC 4.1.99.22). Genes: moaA (PhaeoP97_00991, A0A1L3I2S8)
  GTP + AH2 + S-adenosyl-L-methionine = (8S)-3',8-cyclo-7,8-dihydroguanosine 5'-triphosphate + 5'-deoxyadenosine + L-methionine + A + H(+) [RHEA:49576]
Member: cyclic pyranopterin monophosphate synthase (EC 4.6.1.17). Genes: moaC (PhaeoP97_01699, A0A1L3I4Q5)
  (8S)-3',8-cyclo-7,8-dihydroguanosine 5'-triphosphate = cyclic pyranopterin phosphate + diphosphate [RHEA:49580]
Other members. Genes: PhaeoP97_01819 (A0A1L3I5B7), moaB (PhaeoP97_03052, A0A1L3I8J6)

Pathway: molybdopterin biosynthesis (cofactor biosynthesis) in Phaeobacter porticola.
